Organism: Marchantia polymorpha
Source: MapMan bin assignment (MapMan store resource 538)

Genes assigned to this bin (1):
- mapoly0001s0350

MapMan bin: Lipid metabolism > sphingolipid metabolism > complex sphingolipid biosynthesis > glycosylinositol phosphorylceramide (GIPC) biosynthesis > GIPC N-acetylglucosamine transferase (GINT1)
Identifier: 5.4.3.3.4
Parent bin: Lipid metabolism > sphingolipid metabolism > complex sphingolipid biosynthesis > glycosylinositol phosphorylceramide (GIPC) biosynthesis
